Receptor: cdh6
Organism: Danio rerio

Ligands in cell-cell communication lists:
cdh10a: listed by ConnectomeDB2025; inferred from the human pair; PMID 29742438
cdh6: listed by ConnectomeDB2025; inferred from the human pair; PMID 29742438